Organism: Bagarius yarrelli. Proteins placed by automatic annotation (unreviewed entries).

Sub-pathway: serotonin from L-tryptophan
Step 1 of 2: tryptophan 5-monooxygenase (EC 1.14.16.4). Genes: Baya_2939 (A0A556TR12)
  (6R)-L-erythro-5,6,7,8-tetrahydrobiopterin + L-tryptophan + O2 = 5-hydroxy-L-tryptophan + (4aS,6R)-4a-hydroxy-L-erythro-5,6,7,8-tetrahydrobiopterin [RHEA:16709]

Pathway: serotonin biosynthesis (aromatic compound metabolism) in Bagarius yarrelli.
